CTP biosynthesis via de novo pathway in Flavobacterium faecale

Class: Pyrimidine metabolism. Proteins placed by automatic annotation (unreviewed entries).

Sub-pathway: UDP from UMP (UMPK route)
Step 1 of 1: UMP kinase (EC 2.7.4.22). Genes: pyrH (FFWV33_05965, A0A2S1LBJ4)
  UMP + ATP = UDP + ADP [RHEA:24400]

Sub-pathway: CTP from UDP
Step 2 of 2: CTP synthase (glutamine hydrolyzing) (EC 6.3.4.2). Genes: pyrG (FFWV33_18830, A0A2S1LI94)
  UTP + L-glutamine + ATP + H2O = CTP + L-glutamate + ADP + phosphate + 2 H(+) [RHEA:26426]
  UTP + NH4(+) + ATP = CTP + ADP + phosphate + 2 H(+) [RHEA:16597]
  L-glutamine + H2O = L-glutamate + NH4(+) [RHEA:15889]
